MapMan bin: Lipid metabolism > fatty acid biosynthesis > plastidial fatty acid synthase (ptFAS) system > termination of fatty acid chains
Species: Oryza alta
Database: MapMan bin assignment (PLAZA 5.0)
Identifier: 5.1.4.7
Parent bin: Lipid metabolism > fatty acid biosynthesis > plastidial fatty acid synthase (ptFAS) system
Child terms with annotated genes: Lipid metabolism > fatty acid biosynthesis > plastidial fatty acid synthase (ptFAS) system > termination of fatty acid chains > oleoyl-ACP thioesterase (FATA) (2); Lipid metabolism > fatty acid biosynthesis > plastidial fatty acid synthase (ptFAS) system > termination of fatty acid chains > palmitoyl-ACP thioesterase (FATB) (6)

Lipid metabolism > fatty acid biosynthesis > plastidial fatty acid synthase (ptFAS) system > termination of fatty acid chains > oleoyl-ACP thioesterase (FATA) (2):
- GWHGAZTO052193
- GWHGAZTO098602

Lipid metabolism > fatty acid biosynthesis > plastidial fatty acid synthase (ptFAS) system > termination of fatty acid chains > palmitoyl-ACP thioesterase (FATB) (6):
GWHGAZTO012994 GWHGAZTO085770 GWHGAZTO088229 GWHGAZTO036883 GWHGAZTO065011 GWHGAZTO039500
